# Citrate cycle (TCA cycle) - Coccinella septempunctata (seven-spotted ladybird)
KEGG pathway cset00020
Organism: Coccinella septempunctata (seven-spotted ladybird) (Eukaryotes > Animals > Insects > Coleoptera)
The steps and any description are KEGG's general ones. This genome's genes are matched to them by orthology.
Class: Metabolism > Carbohydrate metabolism

## Citrate cycle (TCA cycle, Krebs cycle) (module M00009, complete in this genome)
(1) Acetyl-CoA + Oxaloacetate <=> Citrate. Citrate + CoA <=> Acetyl-CoA + H2O + Oxaloacetate (R00351, EC 2.3.3.1). Catalysed by citrate synthase: kdn (123310901).
(2) Citrate <=> Isocitrate. Citrate <=> cis-Aconitate + H2O (R01325, EC 4.2.1.3). Catalysed by aconitate hydratase: 123311993, 123312496, 123318049. Then: Isocitrate <=> cis-Aconitate + H2O (R01900, EC 4.2.1.3). Catalysed by aconitate hydratase: 123311993, 123312496, 123318049. Alternatively: Citrate <=> Isocitrate (R01324, EC 4.2.1.3). Catalysed by aconitate hydratase: 123311993, 123312496, 123318049.
(3) Isocitrate => 2-Oxoglutarate. Isocitrate + NADP+ <=> Oxalosuccinate + NADPH + H+ (R01899, EC 1.1.1.42). Catalysed by isocitrate dehydrogenase: Idh (123313432), 123313889, 123310978. Then: Oxalosuccinate <=> 2-Oxoglutarate + CO2 (R00268, EC 1.1.1.42). Catalysed by isocitrate dehydrogenase: Idh, 123313889, 123310978. Alternatively: Isocitrate + NADP+ <=> 2-Oxoglutarate + CO2 + NADPH + H+ (R00267, EC 1.1.1.42). Catalysed by isocitrate dehydrogenase: Idh, 123313889, 123310978. Alternatively: Isocitrate + NAD+ <=> 2-Oxoglutarate + CO2 + NADH + H+ (R00709, EC 1.1.1.41). Catalysed by isocitrate dehydrogenase (NAD+): Idh3b (123313347), 123322086, Idh3a (123314866), 123319330.
(4) 2-Oxoglutarate + Enzyme N6-(lipoyl)lysine => [Dihydrolipoyllysine-residue succinyltransferase] S-succinyldihydrolipoyllysine. 2-Oxoglutarate + Thiamin diphosphate <=> 3-Carboxy-1-hydroxypropyl-ThPP + CO2 (R00621, EC 1.2.4.2). Catalysed by 2-oxoglutarate dehydrogenase E1 component: Nc73EF (123310676), 123310801. Then: 3-Carboxy-1-hydroxypropyl-ThPP + Enzyme N6-(lipoyl)lysine <=> [Dihydrolipoyllysine-residue succinyltransferase] S-succinyldihydrolipoyllysine + Thiamin diphosphate (R03316, EC 1.2.4.2). Catalysed by 2-oxoglutarate dehydrogenase E1 component: Nc73EF, 123310801. Alternatively: 2-Oxoglutarate + Enzyme N6-(lipoyl)lysine <=> [Dihydrolipoyllysine-residue succinyltransferase] S-succinyldihydrolipoyllysine + CO2 (R01700, EC 1.2.4.2). Catalysed by 2-oxoglutarate dehydrogenase E1 component: Nc73EF, 123310801.
(5) [Dihydrolipoyllysine-residue succinyltransferase] S-succinyldihydrolipoyllysine <=> Succinyl-CoA + Enzyme N6-(dihydrolipoyl)lysine. Succinyl-CoA + Enzyme N6-(dihydrolipoyl)lysine <=> CoA + [Dihydrolipoyllysine-residue succinyltransferase] S-succinyldihydrolipoyllysine (R02570, EC 2.3.1.61). Catalysed by 2-oxoglutarate dehydrogenase E2 component (dihydrolipoamide succinyltransferase): 123306470.
(6) Enzyme N6-(dihydrolipoyl)lysine <=> Enzyme N6-(lipoyl)lysine. Enzyme N6-(dihydrolipoyl)lysine + NAD+ <=> Enzyme N6-(lipoyl)lysine + NADH + H+ (R07618, EC 1.8.1.4). Catalysed by dihydrolipoyl dehydrogenase: 123312755, 123317064.
(7) Succinyl-CoA <=> Succinate. GTP + Succinate + CoA <=> GDP + Orthophosphate + Succinyl-CoA (R00432, EC 6.2.1.4). Catalysed by succinyl-CoA synthetase alpha subunit: 123320836, Scsalpha1 (123321417); succinyl-CoA synthetase beta subunit: ScsbetaG (123321577), ScsbetaA (123310853). Alternatively: ITP + Succinate + CoA <=> IDP + Orthophosphate + Succinyl-CoA (R00727, EC 6.2.1.4). Catalysed by succinyl-CoA synthetase alpha subunit: 123320836, Scsalpha1; succinyl-CoA synthetase beta subunit: ScsbetaG, ScsbetaA.
(8) Succinate <=> Fumarate. Quinone + Succinate <=> Hydroquinone + Fumarate (R02164, EC 1.3.5.1). Catalysed by succinate dehydrogenase (ubiquinone) flavoprotein subunit: SdhA (123316664); succinate dehydrogenase (ubiquinone) iron-sulfur subunit: SdhB (123313447); succinate dehydrogenase (ubiquinone) cytochrome b560 subunit: 123315777, 123318682; succinate dehydrogenase (ubiquinone) membrane anchor subunit: SdhD (123307464).
(9) Fumarate <=> (S)-Malate. (S)-Malate <=> Fumarate + H2O (R01082, EC 4.2.1.2). Catalysed by fumarate hydratase, class II: 123310791.
(10) (S)-Malate <=> Oxaloacetate. (S)-Malate + NAD+ <=> Oxaloacetate + NADH + H+ (R00342, EC 1.1.1.37). Catalysed by malate dehydrogenase: Mdh1 (123309893); malate dehydrogenase: Mdh2 (123320086), 123314504, 123317093, 123309688.

## Pyruvate oxidation, pyruvate => acetyl-CoA (module M00307, complete in this genome)
(1) Pyruvate + Thiamin diphosphate => 2-(alpha-Hydroxyethyl)thiamine diphosphate. Pyruvate + Thiamin diphosphate <=> 2-(alpha-Hydroxyethyl)thiamine diphosphate + CO2 (R00014, EC 1.2.4.1). Catalysed by pyruvate dehydrogenase E1 component subunit alpha: 123315189, 123309843; pyruvate dehydrogenase E1 component subunit beta: Pdhb (123315169).
(2) 2-(alpha-Hydroxyethyl)thiamine diphosphate + Enzyme N6-(lipoyl)lysine <=> [Dihydrolipoyllysine-residue acetyltransferase] S-acetyldihydrolipoyllysine + Thiamin diphosphate (R03270, EC 1.2.4.1). Catalysed by pyruvate dehydrogenase E1 component subunit alpha: 123315189, 123309843; pyruvate dehydrogenase E1 component subunit beta: Pdhb.
(3) [Dihydrolipoyllysine-residue acetyltransferase] S-acetyldihydrolipoyllysine <=> Acetyl-CoA + Enzyme N6-(dihydrolipoyl)lysine. Acetyl-CoA + Enzyme N6-(dihydrolipoyl)lysine <=> CoA + [Dihydrolipoyllysine-residue acetyltransferase] S-acetyldihydrolipoyllysine (R02569, EC 2.3.1.12). Catalysed by pyruvate dehydrogenase E2 component (dihydrolipoyllysine-residue acetyltransferase): muc (123317302).
- Alternative to steps 1-3: Pyruvate => Acetyl-CoA. Pyruvate + CoA + NAD+ <=> Acetyl-CoA + CO2 + NADH + H+ (R00209, EC 1.2.1.104). Catalysed by pyruvate dehydrogenase E1 component subunit alpha: 123315189, 123309843; pyruvate dehydrogenase E1 component subunit beta: Pdhb; dihydrolipoyl dehydrogenase: 123312755, 123317064; pyruvate dehydrogenase E2 component (dihydrolipoyllysine-residue acetyltransferase): muc.
(4) Enzyme N6-(dihydrolipoyl)lysine <=> Enzyme N6-(lipoyl)lysine. Reaction R07618 (123312755, 123317064), as in step 6 of module M00009.

## Further reactions
- Acetyl-CoA + Oxaloacetate <=> Citrate. ATP + Citrate + CoA <=> ADP + Orthophosphate + Acetyl-CoA + Oxaloacetate (R00352, EC 2.3.3.8). Catalysed by ATP citrate (pro-S)-lyase: 123319914.
- Oxaloacetate => Phosphoenolpyruvate. GTP + Oxaloacetate <=> GDP + Phosphoenolpyruvate + CO2 (R00431, EC 4.1.1.32). Catalysed by phosphoenolpyruvate carboxykinase (GTP): 123308415.
- Oxaloacetate => Phosphoenolpyruvate. ITP + Oxaloacetate <=> IDP + Phosphoenolpyruvate + CO2 (R00726, EC 4.1.1.32). Catalysed by phosphoenolpyruvate carboxykinase (GTP): 123308415.
- Pyruvate => Oxaloacetate. ATP + Pyruvate + HCO3- <=> ADP + Orthophosphate + Oxaloacetate (R00344, EC 6.4.1.1). Catalysed by pyruvate carboxylase: 123309120.

## Modules complete in this genome
- Citrate cycle, first carbon oxidation, oxaloacetate => 2-oxoglutarate (M00010)
- Citrate cycle, second carbon oxidation, 2-oxoglutarate => oxaloacetate (M00011)
- Gluconeogenesis, oxaloacetate => fructose-6P (M00003)
- Citrate cycle (TCA cycle, Krebs cycle) (M00009)
- Pyruvate oxidation, pyruvate => acetyl-CoA (M00307)
